Organism: Mesobacillus campisalis. Proteins placed by automatic annotation (unreviewed entries).

Sub-pathway: L-histidine from 5-phospho-alpha-D-ribose 1-diphosphate
Step 1 of 9: ATP phosphoribosyltransferase (EC 2.4.2.17). Genes: hisG (WQ57_04225, A0A0M2T3Q5)
  1-(5-phospho-beta-D-ribosyl)-ATP + diphosphate = 5-phospho-alpha-D-ribose 1-diphosphate + ATP [RHEA:18473]
Step 3 of 9: phosphoribosyl-AMP cyclohydrolase (EC 3.5.4.19); phosphoribosyl-ATP diphosphatase (EC 3.6.1.31). Genes: hisI (WQ57_04195, A0A0M2SXY8)
  1-(5-phospho-beta-D-ribosyl)-5'-AMP + H2O = 1-(5-phospho-beta-D-ribosyl)-5-[(5-phospho-beta-D-ribosylamino)methylideneamino]imidazole-4-carboxamide [RHEA:20049]
  1-(5-phospho-beta-D-ribosyl)-ATP + H2O = 1-(5-phospho-beta-D-ribosyl)-5'-AMP + diphosphate + H(+) [RHEA:22828]
Step 4 of 9: 1-(5-phosphoribosyl)-5-[(5-phosphoribosylamino)methylideneamino]imidazole-4-carboxamide isomerase (EC 5.3.1.16). Genes: hisA (WQ57_04205, A0A0M2T0D7)
  1-(5-phospho-beta-D-ribosyl)-5-[(5-phospho-beta-D-ribosylamino)methylideneamino]imidazole-4-carboxamide = 5-[(5-phospho-1-deoxy-D-ribulos-1-ylimino)methylamino]-1-(5-phospho-beta-D-ribosyl)imidazole-4-carboxamide [RHEA:15469]
Step 5 of 9: imidazole glycerol-phosphate synthase (EC 4.3.2.10). Genes: hisF (WQ57_04200, A0A0M2T3Q0)
  5-[(5-phospho-1-deoxy-D-ribulos-1-ylimino)methylamino]-1-(5-phospho-beta-D-ribosyl)imidazole-4-carboxamide + L-glutamine = D-erythro-1-(imidazol-4-yl)glycerol 3-phosphate + 5-amino-1-(5-phospho-beta-D-ribosyl)imidazole-4-carboxamide + L-glutamate + H(+) [RHEA:24793]
Step 5 of 9: imidazole glycerol-phosphate synthase (EC 4.3.2.10); glutaminase (EC 3.5.1.2). Genes: hisH (WQ57_04210, A0A0M2T2G3)
  5-[(5-phospho-1-deoxy-D-ribulos-1-ylimino)methylamino]-1-(5-phospho-beta-D-ribosyl)imidazole-4-carboxamide + L-glutamine = D-erythro-1-(imidazol-4-yl)glycerol 3-phosphate + 5-amino-1-(5-phospho-beta-D-ribosyl)imidazole-4-carboxamide + L-glutamate + H(+) [RHEA:24793]
  L-glutamine + H2O = L-glutamate + NH4(+) [RHEA:15889]
Step 6 of 9: imidazoleglycerol-phosphate dehydratase (EC 4.2.1.19). Genes: hisB (WQ57_04215, A0A0M2SZ45)
  D-erythro-1-(imidazol-4-yl)glycerol 3-phosphate = 3-(imidazol-4-yl)-2-oxopropyl phosphate + H2O [RHEA:11040]
Step 7 of 9: histidinol-phosphate transaminase (EC 2.6.1.9). Genes: hisC (WQ57_12750, A0A0M2SYA7)
  L-histidinol phosphate + 2-oxoglutarate = 3-(imidazol-4-yl)-2-oxopropyl phosphate + L-glutamate [RHEA:23744]
Step 8 of 9: histidinol-phosphatase (EC 3.1.3.15). Genes: WQ57_15745 (A0A0M2STY2), WQ57_09310 (A0A0M2SZG9), WQ57_01730 (A0A0M2T0Q9)
  L-histidinol phosphate + H2O = L-histidinol + phosphate [RHEA:14465]
Step 9 of 9: histidinol dehydrogenase (EC 1.1.1.23). Genes: hisD (WQ57_04220, A0A0M2SXZ2)
  L-histidinol + 2 NAD(+) + H2O = L-histidine + 2 NADH + 3 H(+) [RHEA:20641]

Not placed at a step:
Other members. Genes: hisZ (WQ57_04230, A0A0M2T0E1)

Pathway: L-histidine biosynthesis (amino-acid biosynthesis) in Mesobacillus campisalis.
